Organism: Ricinus communis
Source: PlantRegMap
Method: promoter motif matches that lie in conserved elements or pass the FunTFBS conservation filter

Targets with a functional binding site (FunTFBS) (3):
30147.t000803, 29610.t000019, 29736.t000103

Targets with a motif in a conserved element (10):
27777.t000013, 29751.t000033, 29900.t000090, 29986.t000062, 29992.t000012, 30027.t000037, 30138.t000027, 30147.t000550, 30174.t000148, 30204.t000065

Regulon: 27763.t000002 targets
